# Glyoxylate and dicarboxylate metabolism - Spirosoma radiotolerans
KEGG pathway srd00630
Organism: Spirosoma radiotolerans (Prokaryotes > Bacteria > Bacteroidota > Spirosoma)
Derived from the reference map by orthology, which does not show that the pathway is active here.
Only part of this genome's gene assignments is listed here.
Class: Metabolism > Carbohydrate metabolism

## Glyoxylate cycle (module M00012, partly present)
1) Acetyl-CoA + Oxaloacetate <=> Citrate. Citrate + CoA <=> Acetyl-CoA + H2O + Oxaloacetate (R00351, EC 2.3.3.1). Catalysed by citrate synthase: gltA (SD10_00095).
2) Citrate <=> cis-Aconitate. Citrate <=> cis-Aconitate + H2O (R01325, EC 4.2.1.3). Catalysed by aconitate hydratase: SD10_12095.
3) cis-Aconitate <=> Isocitrate. Isocitrate <=> cis-Aconitate + H2O (R01900, EC 4.2.1.3). Catalysed by aconitate hydratase: SD10_12095.
4) Isocitrate => Glyoxylate. Reaction R00479.
5) Acetyl-CoA + Glyoxylate => (S)-Malate. Reaction R00472 or R00473 then R10612.
6) (S)-Malate <=> Oxaloacetate. (S)-Malate + NAD+ <=> Oxaloacetate + NADH + H+ (R00342, EC 1.1.1.37). Catalysed by malate dehydrogenase: SD10_24280.

## Propanoyl-CoA metabolism, propanoyl-CoA => succinyl-CoA (module M00741, partly present)
1) Propanoyl-CoA => (S)-Methylmalonyl-CoA. ATP + Propanoyl-CoA + HCO3- <=> ADP + Orthophosphate + (S)-Methylmalonyl-CoA (R01859, EC 6.4.1.3). Catalysed by propionyl-CoA carboxylase beta subunit: SD10_10495.
2) (S)-Methylmalonyl-CoA => (R)-Methylmalonyl-CoA. (R)-Methylmalonyl-CoA <=> (S)-Methylmalonyl-CoA (R02765, EC 5.1.99.1). Catalysed by methylmalonyl-CoA/ethylmalonyl-CoA epimerase: SD10_25140.
3) (R)-Methylmalonyl-CoA <=> Succinyl-CoA (R00833, EC 5.4.99.2). Catalysed by methylmalonyl-CoA mutase: SD10_03615, SD10_03620.

## Further reactions
* Acetyl-CoA => Acetoacetyl-CoA. 2 Acetyl-CoA <=> CoA + Acetoacetyl-CoA (R00238, EC 2.3.1.9). Catalysed by acetyl-CoA C-acetyltransferase: SD10_01235, SD10_16180.
* (2S)-Ethylmalonyl-CoA <=> (2R)-Ethylmalonyl-CoA (R09979, EC 5.1.99.1). Catalysed by methylmalonyl-CoA/ethylmalonyl-CoA epimerase: SD10_25140.
* Hydrogen peroxide => Oxygen. 2 Hydrogen peroxide <=> Oxygen + 2 H2O (R00009, EC 1.11.1.6). Catalysed by catalase: SD10_15525, katE (SD10_20410).
* Glycine => L-Serine. 5,10-Methylenetetrahydrofolate + Glycine + H2O <=> Tetrahydrofolate + L-Serine (R00945, EC 2.1.2.1). Catalysed by glycine hydroxymethyltransferase: glyA (SD10_00370).
* Hydroxypyruvate => D-Glycerate. D-Glycerate + NAD+ <=> Hydroxypyruvate + NADH + H+ (R01388, EC 1.1.1.29). Catalysed by glycerate dehydrogenase: SD10_22235.
* Glycine => Ammonia. Glycine + Tetrahydrofolate + NAD+ <=> 5,10-Methylenetetrahydrofolate + Ammonia + CO2 + NADH + H+ (R01221, EC 1.4.1.27). Catalysed by glycine cleavage system P protein (glycine dehydrogenase): SD10_26205; dihydrolipoyl dehydrogenase: SD10_22845, SD10_25420; glycine cleavage system T protein (aminomethyltransferase): SD10_23915.
* Glycolate <=> Glyoxylate. Glycolate + NAD+ <=> Glyoxylate + NADH + H+ (R00717, EC 1.1.1.29). Catalysed by glycerate dehydrogenase: SD10_22235.
* L-Glutamate => L-Glutamine. ATP + L-Glutamate + Ammonia <=> ADP + Orthophosphate + L-Glutamine (R00253, EC 6.3.1.2). Catalysed by glutamine synthetase: SD10_09705, SD10_09720, SD10_27970.
* Hydroxypyruvate <=> 2-Hydroxy-3-oxopropanoate (R01394, EC 5.3.1.22). Catalysed by hydroxypyruvate isomerase: SD10_19365, SD10_25190.
* D-Glycerate => 2-Phospho-D-glycerate. D-Glycerate + ATP <=> 2-Phospho-D-glycerate + ADP (R08572, EC 2.7.1.165). Catalysed by glycerate 2-kinase: SD10_22240.
* Acetate => Acetyl-CoA. ATP + Acetate + CoA <=> AMP + Diphosphate + Acetyl-CoA (R00235, EC 6.2.1.1). Catalysed by acetyl-CoA synthetase: SD10_15500.
* 4-Hydroxy-2-oxoglutarate <=> Pyruvate + Glyoxylate (R00470, EC 4.1.3.42). Catalysed by 2-dehydro-3-deoxyphosphogluconate aldolase / (4S)-4-hydroxy-2-oxoglutarate aldolase: SD10_04305, SD10_15900.
* N-Formylderivatives => Formate. 10-Formyltetrahydrofolate + H2O <=> Formate + Tetrahydrofolate (R00944, EC 3.5.1.10). Catalysed by formyltetrahydrofolate deformylase: SD10_25630.

## Modules complete in this genome
* Glycine cleavage system (M00621)
